Reactions with no subsystem in Roseibaca calidilacus HL 91
Subsystem of EMBL GEMs Roseibaca calidilacus HL 91, a genome-scale metabolic model of Roseibaca calidilacus HL 91. It holds 14 reactions and 10 genes.

1. Alcohol dehydrogenase (propanol), EC 1.1.1.202
   NAD+ + 1-Propanol ⇌ H+ + NADH + Propanal  (cytosol)
   Genes: WP_072246518.1

2. Arsenate reductase (thioredoxin), EC 1.20.4.4
   Arsenate + Reduced thioredoxin → Arsenite + H2O + Oxidized thioredoxin  (cytosol)
   Genes: WP_072245639.1

3. 3 hydroxyacyl CoA dehydratase  3 hydroxydodecanoyl CoA
   (S)-3-Hydroxydodecanoyl-CoA ⇌ H2O + Trans Dodec 2 enoyl CoA  (cytosol)
   Genes: WP_072247348.1

4. Glutaredoxin reductase, EC 1.8.4.2
   Glutaredoxin (oxidized) + 2 Reduced glutathione → Glutaredoxin (reduced) + Oxidized glutathione  (cytosol)
   Genes: WP_072244231.1 or WP_072246560.1

5. SCYSSL
   2 Reduced glutathione + S-Sulfo-L-cysteine ⇌ L-Cysteine + Oxidized glutathione + H+ + Sulfite  (cytosol)

6. Biomass reaction
   0.000215957 10-Formyltetrahydrofolate + 0.497466 L-Alanine + 0.000215957 S-Adenosyl-L-methionine + 0.286451 L-Arginine + 0.233442 L-Asparagine + 0.233442 L-Aspartate + 52.4155 ATP + 0.00504062 Calcium + 0.00504062 Chloride + 0.000557809 CoA + 9.68419e-05 Co2+ + 0.129292 CTP + 0.000686609 Cu2+ + 0.0886878 L-Cysteine + 0.0253397 DATP + 0.0261638 DCTP + 0.0261638 DGTP + 0.0253397 DTTP + 0.000215957 FAD + 0.00650293 Fe2+ + 0.00756142 Fe3+ + 0.254849 L-Glutamine + 0.254849 L-Glutamate + 0.59329 Glycine + 0.208303 GTP + 47.0666 H2O + 0.0917461 L-Histidine + 0.281354 L-Isoleucine + 0.189029 Potassium + 0.436303 L-Leucine + 0.332324 L-Lysine + 0.148832 L-Methionine + 0.00840103 Magnesium + 0.000215957 5,10-Methylenetetrahydrofolate + 0.000669178 Mn2+ + 9.68419e-05 Menaquinol 8 + 0.00177318 NAD+ + 0.000432883 NADP+ + 0.179414 L-Phenylalanine + 0.214074 L-Proline + 0.000215957 Pyridoxal 5'-phosphate + 0.000215957 Riboflavin + 0.208977 L-Serine + 0.004201 Sulfate + 0.000215957 5,6,7,8-Tetrahydrofolate + 0.000215957 Thiamine diphosphate + 0.245675 L-Threonine + 0.0550478 L-Tryptophan + 0.133541 L-Tyrosine + 0.0968419 Undecaprenyl-diphospho-N-acetylmuramoyl-(N-acetylglucosamine)-L-ala-D-glu-meso-2,6-diaminopimeloyl-D-ala-D-ala + 0.139553 UTP + 0.409798 L-Valine + 0.000330231 Zinc → 52.2462 ADP + 52.2462 H+ + 52.242 Phosphate + 0.749462 Diphosphate  (cytosol)

7. 3 hydroxyacyl CoA dehydrogenase  acetoacetyl CoA
   Acetoacetyl-CoA + H+ + NADH ⇌ NAD+ + S 3 Hydroxybutyryl CoA  (cytosol)
   Genes: WP_072244424.1

8. 3 hydroxyacyl CoA dehydratase  3 hydroxybutanoyl CoA
   S 3 Hydroxybutyryl CoA ⇌ Crotonoyl-CoA + H2O  (cytosol)
   Genes: WP_072247348.1

9. IMP cyclohydrolase, EC 3.5.4.10
   5-Formamido-1-(5-phospho-D-ribosyl)imidazole-4-carboxamide → H2O + IMP  (cytosol)
   Genes: WP_072245452.1

10. Phosphoglycerate kinase
   3-Phospho-D-glyceroyl phosphate + ADP ⇌ 3-Phospho-D-glycerate + ATP  (cytosol)
   Genes: WP_072246609.1

11. Succinyldiaminopimelate transaminase, EC 2.6.1.17
   L-Glutamate + N-Succinyl-2-L-amino-6-oxoheptanedioate → 2-Oxoglutarate + N-Succinyl-LL-2,6-diaminoheptanedioate  (cytosol)
   Genes: WP_072246547.1

12. Cystathionine g lyase
   H2O + L Cystathionine → 2-Oxobutanoate + L-Cysteine + Ammonium  (cytosol)
   Genes: WP_072247609.1

13. Cystathionine b lyase
   H2O + L Cystathionine → L-Homocysteine + Ammonium + Pyruvate  (cytosol)
   Genes: WP_072247609.1

14. Cystathionine b synthase
   L-Homocysteine + L-Serine → H2O + L Cystathionine  (cytosol)